Protein neddylation in Histoplasma capsulatum G186AR

Class: Protein modification. Proteins placed by automatic annotation (unreviewed entries).

Other members. Genes: HCBG_00547 (C0NBQ1), HCBG_05847 (C0NRR7)
